Pathway: Vancomycin resistance - Meiothermus taiwanensis
KEGG pathway mtai01502
Organism: Meiothermus taiwanensis (Prokaryotes > Bacteria > Deinococcota > Meiothermus)
Derived from the reference map by orthology, which does not show that the pathway is active here.
Class: Human Diseases > Drug resistance: antimicrobial

Vancomycin (VCM) is a glycopeptide antibiotic agent that inhibits the synthesis of peptidolgycan in the production of bacterial cell walls. It is active in most Gram-positive bacteria and acts by binding to the D-Ala-D-Ala C-terminus of pentapeptide, thus blocking the addition of subunits to the peptidoglycan backbone. The resistance to VCM was first described among enterococci in the late 1980s in Europe. Subsequently, vancomycin-resistant enteococci (VRE) have been observed in many countries. The genes encoding resistance are carried on plasmids that can tranfer themselves from cell to cell and on tranponsons that can jump from plamids to the chromosome. Up to now, at least six resistance operon types are characterized, namely VanA, VanB, VanC, VanD, VanE and VanG. The VanA and VanB operons are detected on plasmids or in the chromosome, whereas the rest are found in the chromosome. In addition, Streptomyces, which is non-pathogenic, non-glycopeptide-producing actinomycete, also shows high-level resistance to VCM. In Streptomyces, novel genes (vanK and vanJ) are characterized with no counterparts found in the resistance clusters of pathogenic bacteria. The expression of vancomycin resistance pathway is induced by the VanS-VanR two component system, and D-Ala-D-Lac or D-Ala-D-Ser dipsipeptides are formed in place of D-Ala-D-Ala dipeptide. Thus, VCM cannot bind to pentadepsipeptide[D-Lac] or pentadepsipeptide[D-Ser]. The D-Ala-D-Lac variation shows high levels of resistance to VCM, especially in VanA type, wheras the D-Ala-D-Ser variation shows low levels of resistance. The modified pepidoglycan can interact with cross-linking enzymes (PBPs), thus cell wall is successfully formed.

Genes
- Mtai_v1c25180: D-alanine/D-alanine ligase [K01921; EC 6.3.2.4]
- Mtai_v1c01560: alanine racemase [K01775; EC 5.1.1.1]
- murF (Mtai_v1c09870): UDP-N-acetylmuramoyl-tripeptide--D-alanyl-D-alanine ligase [K01929; EC 6.3.2.10]
- mraY (Mtai_v1c09850): phospho-N-acetylmuramoyl-pentapeptide-transferase [K01000; EC 2.7.8.13]
- Mtai_v1c09820: Undecaprenyldiphospho-muramoylpentapeptidebeta-N -acetylglucosaminyltransferase [K02563; EC 2.4.1.227]
